Pathway: Folate transport and metabolism - Pseudomonas kielensis
KEGG pathway pkj04981
Organism: Pseudomonas kielensis (Prokaryotes > Bacteria > other Gammaproteobacteria > Pseudomonas)
The steps and any description are KEGG's general ones. This genome's genes are matched to them by orthology.
Class: Organismal Systems > Digestive system

[Genes]
  Q1W70_11380: 5-formyltetrahydrofolate cyclo-ligase [K01934; EC 6.3.3.2]
  Q1W70_11750: dihydrofolate reductase [K00287; EC 1.5.1.3]
  glyA (Q1W70_10355): serine hydroxymethyltransferase [K00600; EC 2.1.2.1]
  glyA (Q1W70_12430): serine hydroxymethyltransferase [K00600; EC 2.1.2.1]
  glyA (Q1W70_13985): serine hydroxymethyltransferase [K00600; EC 2.1.2.1]
  Q1W70_11695: thymidylate synthase [K00560; EC 2.1.1.45]
  metH (Q1W70_26735): methionine synthase [K00548; EC 2.1.1.13]
